Coenzyme A biosynthesis in Apilactobacillus ozensis DSM 23829 = JCM 17196

Class: Cofactor biosynthesis. Proteins placed by automatic annotation (unreviewed entries).

Sub-pathway: CoA from (R)-pantothenate
Step 1 of 5: pantothenate kinase (EC 2.7.1.33). Genes: coaA (FD06_GL001257, A0A0R2AZM6)
  (R)-pantothenate + ATP = (R)-4'-phosphopantothenate + ADP + H(+) [RHEA:16373]
Step 3 of 5: phosphopantothenoylcysteine decarboxylase (EC 4.1.1.36); phosphopantothenate--cysteine ligase (CTP) (EC 6.3.2.5). Genes: coaBC (FD06_GL000183, A0A0R2ALL9)
  N-[(R)-4-phosphopantothenoyl]-L-cysteine + H(+) = (R)-4'-phosphopantetheine + CO2 [RHEA:16793]
  (R)-4'-phosphopantothenate + L-cysteine + CTP = N-[(R)-4-phosphopantothenoyl]-L-cysteine + CMP + diphosphate + H(+) [RHEA:19397]
Step 4 of 5: pantetheine-phosphate adenylyltransferase (EC 2.7.7.3). Genes: coaD (FD06_GL000985, A0A0R2APV6)
  (R)-4'-phosphopantetheine + ATP + H(+) = 3'-dephospho-CoA + diphosphate [RHEA:19801]
Step 5 of 5: dephospho-CoA kinase (EC 2.7.1.24). Genes: coaE (FD06_GL000249, A0A0R2ANR7)
  3'-dephospho-CoA + ATP = ADP + CoA + H(+) [RHEA:18245]
